Biosynthesis of siderophore group nonribosomal peptides in Marinomonas sp. (strain MWYL1)
Subsystem of Path2Models BMID000000141885, a genome-scale metabolic model of Marinomonas sp. (strain MWYL1). It holds 3 reactions and 8 genes.
The model assigns no subsystems; reactions are grouped by the KEGG pathway of their KEGG reaction, so a group may be only a fragment of its pathway. Arrows are two-way because the pipeline did not curate directions.

reaction | equation | compartment | EC | gene rule | PMID
MNXR3070_i: chorismate hydroxymutase | chorismate(2-) <-> isochorismate(2-) | intracellular | 5.4.4.2, 5.4.99.6 | Mmwyl1_1621 or MetaCyc_GHKD_1636_MONOMER | -
MNXR3071_i: Isochorismate pyruvate-hydrolase | H2O + isochorismate(2-) <-> 2,3-dihydroxy-2,3-dihydrobenzoate + pyruvate | intracellular | 3.3.2.1 | Mmwyl1_1623 or Mmwyl1_1633 or MetaCyc_GHKD_1638_MONOMER or MetaCyc_GHKD_1648_MONOMER | -
MNXR1542_i: 2,3-dihydro-2,3-dihydroxybenzoate:NAD+ oxidoreductase | H(+) + NADH(2-) + 2,3-dihydroxybenzoate <-> 2,3-dihydroxy-2,3-dihydrobenzoate + NAD(+) | intracellular | 1.3.1.28 | Mmwyl1_1624 or MetaCyc_GHKD_1639_MONOMER | -